Na+-translocating NADH dehydrogenase in Bacterioplanoides SCSIO 12839

Genome GCF_024397975.1 (Gammaproteobacteria); 7 of 7 orthologous groups present.

- NqrA, Na+-transporting NADH:ubiquinone oxidoreductase, subunit NqrA (COG1726; EC 7.2.1.1): KFF03_RS11365 (WP_255857037.1, 444 aa)
- NqrB, Na+-transporting NADH:ubiquinone oxidoreductase, subunit NqrB (COG1805; EC 7.2.1.1): KFF03_RS11360 (WP_255860903.1, 403 aa)
- NqrC, Na+-transporting NADH:ubiquinone oxidoreductase, subunit NqrC (COG2869; EC 7.2.1.1): KFF03_RS11355 (WP_255857036.1, 270 aa)
- NqrD, Na+-transporting NADH:ubiquinone oxidoreductase, subunit NqrD (COG1347; EC 7.2.1.1): KFF03_RS11350 (WP_255857035.1, 219 aa)
- NqrE, Na+-transporting NADH:ubiquinone oxidoreductase, subunit NqrE (COG2209; EC 7.2.1.1): KFF03_RS11345 (WP_255857034.1, 204 aa)
- NqrF, Na+-transporting NADH:ubiquinone oxidoreductase, subunit NqrF (COG2871; EC 7.2.1.1): KFF03_RS11340 (WP_255857033.1, 407 aa)
- NqrM, Na+-NQR maturation protein NqrM (COG2991): KFF03_RS09675 (WP_255856689.1, 77 aa)
